Sulfur metabolism in Lactobacillus oryzae JCM 18671 SG293
Subsystem of EMBL GEMs Lactobacillus oryzae JCM 18671 SG293, a genome-scale metabolic model of Lactobacillus oryzae JCM 18671 SG293. It holds 3 reactions.
The model file names no subsystems; reactions are grouped by the subsystem or pathway that their identifiers have in BiGG, VMH, KEGG or MetaCyc, so a group may be only a fragment of its pathway.

1. Metanesulfonate reductase  NADPH2 (MSULR), EC 1.8.2.2
   3 H2O + 3 NADP+ + Methanethiol <-> 4 H+ + Methanesulfonate + 3 NADPH  (cytosol)

2. Sulfite reductase (ferredoxin dependent) (SULR3)
   8 H+ + Sulfite + 3 Ferredoxin (reduced form 4:2) -> 3 H2O + Hydrogen sulfide + 3 Ferredoxin (oxidized form 4:2)  (cytosol)

3. Sulfite reductase (NADPH2) (SULRi), EC 1.8.1.2
   5 H+ + 3 NADPH + Sulfite -> 3 H2O + Hydrogen sulfide + 3 NADP+  (cytosol)